Phenylacetate degradation in Paludifilum halophilum

Class: Aromatic compound metabolism. Proteins placed by automatic annotation (unreviewed entries).

Member: phenylacetate--CoA ligase (EC 6.2.1.30). Genes: CHM34_11730 (A0A235B529)
  2-phenylacetate + ATP + CoA = phenylacetyl-CoA + AMP + diphosphate [RHEA:20956]
